Isopentenyl diphosphate biosynthesis via DXP pathway in Kangiella spongicola

Class: Isoprenoid biosynthesis. Proteins placed by automatic annotation (unreviewed entries).

Sub-pathway: isopentenyl diphosphate from 1-deoxy-D-xylulose 5-phosphate
Step 1 of 6: 1-deoxy-D-xylulose-5-phosphate reductoisomerase (EC 1.1.1.267). Genes: dxr (DL796_07095, A0A318D7N0)
  2-C-methyl-D-erythritol 4-phosphate + NADP(+) = 1-deoxy-D-xylulose 5-phosphate + NADPH + H(+) [RHEA:13717]
Step 2 of 6: 2-C-methyl-D-erythritol 4-phosphate cytidylyltransferase (EC 2.7.7.60). Genes: ispD (DL796_06520, A0A318D1S1)
  2-C-methyl-D-erythritol 4-phosphate + CTP + H(+) = 4-CDP-2-C-methyl-D-erythritol + diphosphate [RHEA:13429]
Step 3 of 6: 4-(cytidine 5'-diphospho)-2-C-methyl-D-erythritol kinase (EC 2.7.1.148). Genes: ispE (DL796_07940, A0A318D921)
  4-CDP-2-C-methyl-D-erythritol + ATP = 4-CDP-2-C-methyl-D-erythritol 2-phosphate + ADP + H(+) [RHEA:18437]
Step 4 of 6: 2-C-methyl-D-erythritol 2,4-cyclodiphosphate synthase (EC 4.6.1.12). Genes: ispF (DL796_06480, A0A318D2P8)
  4-CDP-2-C-methyl-D-erythritol 2-phosphate = 2-C-methyl-D-erythritol 2,4-cyclic diphosphate + CMP [RHEA:23864]
Step 5 of 6: (E)-4-hydroxy-3-methylbut-2-enyl-diphosphate synthase (flavodoxin) (EC 1.17.7.3). Genes: ispG (DL796_06800, A0A318D1X1)
  (2E)-4-hydroxy-3-methylbut-2-enyl diphosphate + oxidized [flavodoxin] + H2O + 2 H(+) = 2-C-methyl-D-erythritol 2,4-cyclic diphosphate + reduced [flavodoxin] [RHEA:43604]
Step 6 of 6: 4-hydroxy-3-methylbut-2-enyl diphosphate reductase (EC 1.17.7.4). Genes: ispH (DL796_05855, A0A318D179)
  isopentenyl diphosphate + 2 oxidized [2Fe-2S]-[ferredoxin] + H2O = (2E)-4-hydroxy-3-methylbut-2-enyl diphosphate + 2 reduced [2Fe-2S]-[ferredoxin] + 2 H(+) [RHEA:24488]
  dimethylallyl diphosphate + 2 oxidized [2Fe-2S]-[ferredoxin] + H2O = (2E)-4-hydroxy-3-methylbut-2-enyl diphosphate + 2 reduced [2Fe-2S]-[ferredoxin] + 2 H(+) [RHEA:24825]
